L-proline biosynthesis in Brucella pseudogrignonensis

Class: Amino-acid biosynthesis. Proteins placed by automatic annotation (unreviewed entries).

Sub-pathway: L-glutamate 5-semialdehyde from L-glutamate
Step 1 of 2: glutamate 5-kinase (EC 2.7.2.11). Genes: proB (CEV34_1086, A0A256GPD1)
  L-glutamate + ATP = L-glutamyl 5-phosphate + ADP [RHEA:14877]
Step 2 of 2: glutamate-5-semialdehyde dehydrogenase (EC 1.2.1.41). Genes: proA (CEV34_1085, A0A256GQ09)
  L-glutamate 5-semialdehyde + phosphate + NADP(+) = L-glutamyl 5-phosphate + NADPH + H(+) [RHEA:19541]

Sub-pathway: L-proline from L-glutamate 5-semialdehyde
Step 1 of 1: pyrroline-5-carboxylate reductase (EC 1.5.1.2). Genes: proC (CEV34_4572, A0A1A9FPC8)
  L-proline + NAD(+) = (S)-1-pyrroline-5-carboxylate + NADH + 2 H(+) [RHEA:14105]
  L-proline + NADP(+) = (S)-1-pyrroline-5-carboxylate + NADPH + 2 H(+) [RHEA:14109]
